# Glycolysis / Gluconeogenesis - Aegicerorhabdus qinzhovensis
KEGG pathway aqn00010
Organism: Aegicerorhabdus qinzhovensis (Prokaryotes > Bacteria > other Gammaproteobacteria > Aegicerorhabdus)
The steps and any description are KEGG's general ones. This genome's genes are matched to them by orthology.
Only part of this genome's gene assignments is listed here.
Class: Metabolism > Carbohydrate metabolism

Glycolysis is the process of converting glucose into pyruvate and generating small amounts of ATP (energy) and NADH (reducing power). It is a central pathway that produces important precursor metabolites: six-carbon compounds of glucose-6P and fructose-6P and three-carbon compounds of glycerone-P, glyceraldehyde-3P, glycerate-3P, phosphoenolpyruvate, and pyruvate. Acetyl-CoA, another important precursor metabolite, is produced by oxidative decarboxylation of pyruvate. When the enzyme genes of this pathway are examined in completely sequenced genomes, the reaction steps of three-carbon compounds from glycerone-P to pyruvate form a conserved core module, which is found in almost all organisms and which sometimes contains operon structures in bacterial genomes. Gluconeogenesis is a synthesis pathway of glucose from noncarbohydrate precursors. It is essentially a reversal of glycolysis with minor variations of alternative paths.

## Reactions
* Phosphoenolpyruvate => Pyruvate. ATP + Pyruvate <=> ADP + Phosphoenolpyruvate (R00200, EC 2.7.1.40). Catalysed by pyruvate kinase: pyk (WDB71_08555).
* Enzyme N6-(dihydrolipoyl)lysine <=> Enzyme N6-(lipoyl)lysine. Enzyme N6-(dihydrolipoyl)lysine + NAD+ <=> Enzyme N6-(lipoyl)lysine + NADH + H+ (R07618, EC 1.8.1.4). Catalysed by dihydrolipoyl dehydrogenase: lpdA (WDB71_01840).
* Acetate => Acetyl-CoA. ATP + Acetate + CoA <=> AMP + Diphosphate + Acetyl-CoA (R00235, EC 6.2.1.1). Catalysed by acetyl-CoA synthetase: acs (WDB71_08035).
* D-Glucose 1-phosphate <=> alpha-D-Glucose 6-phosphate (R00959, EC 5.4.2.2). Catalysed by phosphoglucomutase: pgm (WDB71_08405).
